# One carbon pool by folate - Mirounga leonina (Southern elephant seal)
KEGG pathway mlx00670
Organism: Mirounga leonina (Southern elephant seal) (Eukaryotes > Animals > Mammals > Carnivora)
Projected from a reference pathway through KEGG orthologs, so not all of it need apply to this organism.
Class: Metabolism > Metabolism of cofactors and vitamins

## C1-unit interconversion, eukaryotes (module M00141, complete in this genome)
1. Tetrahydrofolate <=> 5,10-Methylenetetrahydrofolate. 5,10-Methylenetetrahydrofolate + Glycine + H2O <=> Tetrahydrofolate + L-Serine (R00945, EC 2.1.2.1). Catalysed by glycine hydroxymethyltransferase: SHMT1 (118000135), SHMT2 (118008677).
2. 5,10-Methylenetetrahydrofolate <=> 5,10-Methenyltetrahydrofolate. 5,10-Methylenetetrahydrofolate + NADP+ <=> 5,10-Methenyltetrahydrofolate + NADPH (R01220, EC 1.5.1.5). Catalysed by methylenetetrahydrofolate dehydrogenase (NADP+) / methenyltetrahydrofolate cyclohydrolase / formyltetrahydrofolate synthetase: MTHFD1 (118002597). Alternatively: 5,10-Methylenetetrahydrofolate + NAD+ <=> 5,10-Methenyltetrahydrofolate + NADH (R01218, EC 1.5.1.15). Catalysed by methylenetetrahydrofolate dehydrogenase(NAD+) / 5,10-methenyltetrahydrofolate cyclohydrolase: MTHFD2 (118007960), MTHFD2L (118010451).
3. 5,10-Methenyltetrahydrofolate <=> 10-Formyltetrahydrofolate. 5,10-Methenyltetrahydrofolate + H2O <=> 10-Formyltetrahydrofolate + H+ (R01655, EC 3.5.4.9). Catalysed by methylenetetrahydrofolate dehydrogenase (NADP+) / methenyltetrahydrofolate cyclohydrolase / formyltetrahydrofolate synthetase: MTHFD1; methylenetetrahydrofolate dehydrogenase(NAD+) / 5,10-methenyltetrahydrofolate cyclohydrolase: MTHFD2, MTHFD2L.
4. 10-Formyltetrahydrofolate <=> Tetrahydrofolate. Tetrahydrofolate + Formate + ATP <=> ADP + Orthophosphate + 10-Formyltetrahydrofolate (R00943, EC 6.3.4.3). Catalysed by methylenetetrahydrofolate dehydrogenase (NADP+) / methenyltetrahydrofolate cyclohydrolase / formyltetrahydrofolate synthetase: MTHFD1; monofunctional C1-tetrahydrofolate synthase, mitochondrial: MTHFD1L (118001069).

## Methionine degradation (module M00035, complete in this genome)
1. L-Methionine => S-Adenosyl-L-methionine. Orthophosphate + Diphosphate + S-Adenosyl-L-methionine <=> ATP + L-Methionine + H2O (R00177, EC 2.5.1.6). Catalysed by S-adenosylmethionine synthetase: MAT2A (118007912), MAT2B (118016436), MAT1A (118022258).
2. S-Adenosyl-L-methionine => S-Adenosyl-L-homocysteine. S-Adenosyl-L-methionine + DNA cytosine <=> S-Adenosyl-L-homocysteine + 5-Methylcytosine in DNA (R04858, EC 2.1.1.37). Catalysed by DNA (cytosine-5)-methyltransferase 1: DNMT1 (118006055); DNA (cytosine-5)-methyltransferase 3: DNMT3A (118007659).
3. S-Adenosyl-L-homocysteine => L-Homocysteine. S-Adenosyl-L-homocysteine + H2O <=> Adenosine + L-Homocysteine (R00192, EC 3.13.2.1). Catalysed by adenosylhomocysteinase: 118010681, AHCY (118011396), AHCYL1 (118019024), AHCYL2 (118021071).
4. L-Serine + L-Homocysteine => L-Cystathionine. L-Serine + L-Homocysteine <=> L-Cystathionine + H2O (R01290, EC 4.2.1.22). Catalysed by cystathionine beta-synthase: CBS (118026969).

## Betaine biosynthesis, choline => betaine (module M00555, complete in this genome)
1. Choline => Betaine aldehyde. Choline + Acceptor <=> Betaine aldehyde + Reduced acceptor (R01025, EC 1.1.99.1). Catalysed by choline dehydrogenase: CHDH (118006051).
2. Betaine aldehyde => Betaine. Betaine aldehyde + NAD+ + H2O <=> Betaine + NADH + 2 H+ (R02565, EC 1.2.1.8). Catalysed by aldehyde dehydrogenase family 7 member A1: ALDH7A1 (118016584). Alternatively: Betaine aldehyde + NADP+ + H2O <=> Betaine + NADPH + 2 H+ (R02566, EC 1.2.1.8). Catalysed by aldehyde dehydrogenase family 7 member A1: ALDH7A1.

## Betaine metabolism, animals, betaine => glycine (module M00974, complete in this genome)
1. Betaine => N,N-Dimethylglycine. Betaine + L-Homocysteine <=> N,N-Dimethylglycine + L-Methionine (R02821, EC 2.1.1.5). Catalysed by betaine-homocysteine S-methyltransferase: BHMT (118017139).
2. N,N-Dimethylglycine => Sarcosine. N,N-Dimethylglycine + Tetrahydrofolate + Electron-transferring flavoprotein <=> Sarcosine + 5,10-Methylenetetrahydrofolate + Reduced electron-transferring flavoprotein (R01565, EC 1.5.8.4). Catalysed by dimethylglycine dehydrogenase: DMGDH (118016932).
3. Sarcosine => Glycine. Sarcosine + Tetrahydrofolate + Electron-transferring flavoprotein <=> Glycine + 5,10-Methylenetetrahydrofolate + Reduced electron-transferring flavoprotein (R00611, EC 1.5.8.3). Catalysed by sarcosine dehydrogenase: SARDH (118017541).

## Further reactions
- L-Cystathionine => L-Cysteine. L-Cystathionine + H2O <=> L-Cysteine + Ammonia + 2-Oxobutanoate (R01001, EC 4.4.1.1). Catalysed by cystathionine gamma-lyase: CTH (118019278).
- 5-Methyltetrahydrofolate <=> Tetrahydrofolate. 5-Methyltetrahydrofolate + L-Homocysteine <=> Tetrahydrofolate + L-Methionine (R00946, EC 2.1.1.13). Catalysed by 5-methyltetrahydrofolate--homocysteine methyltransferase: MTR (118012942).
- Tetrahydrofolate <=> 5,10-Methylenetetrahydrofolate. [Protein]-S8-aminomethyldihydrolipoyllysine + Tetrahydrofolate <=> Dihydrolipoylprotein + 5,10-Methylenetetrahydrofolate + Ammonia (R04125, EC 2.1.2.10). Catalysed by glycine cleavage system T protein (aminomethyltransferase): AMT (118005667).
- 5,10-Methylenetetrahydrofolate => 5-Methyltetrahydrofolate. 5-Methyltetrahydrofolate + NADP+ <=> 5,10-Methylenetetrahydrofolate + NADPH + H+ (R01224, EC 1.5.1.53). Catalysed by methylenetetrahydrofolate reductase (NADPH): MTHFR (118020001).
- 5,10-Methylenetetrahydrofolate <=> Dihydrofolate. dUMP + 5,10-Methylenetetrahydrofolate <=> Dihydrofolate + dTMP (R02101, EC 2.1.1.45). Catalysed by thymidylate synthase: TYMS (118004701).
- Dihydrofolate <=> Tetrahydrofolate. Tetrahydrofolate + NAD+ <=> Dihydrofolate + NADH + H+ (R00936, EC 1.5.1.3). Catalysed by dihydrofolate reductase: 118009856, DHFR (118016952).
- Dihydrofolate <=> Tetrahydrofolate. Tetrahydrofolate + NADP+ <=> Dihydrofolate + NADPH + H+ (R00939, EC 1.5.1.3). Catalysed by dihydrofolate reductase: 118009856, DHFR.
- 5,10-Methenyltetrahydrofolate => Folinic acid. Folinic acid <=> 5,10-Methenyltetrahydrofolate + H2O (R02300, EC 2.1.2.10). Catalysed by glycine cleavage system T protein (aminomethyltransferase): AMT.
- Folinic acid => 5,10-Methenyltetrahydrofolate. ATP + Folinic acid + H+ <=> ADP + Orthophosphate + 5,10-Methenyltetrahydrofolate (R02301, EC 6.3.3.2). Catalysed by 5-formyltetrahydrofolate cyclo-ligase: MTHFS (118023130).
- 5,10-Methenyltetrahydrofolate <=> 5-Formiminotetrahydrofolate. 5-Formiminotetrahydrofolate + H+ <=> 5,10-Methenyltetrahydrofolate + Ammonia (R02302, EC 4.3.1.4). Catalysed by glutamate formiminotransferase / formiminotetrahydrofolate cyclodeaminase: FTCD (118026937).
- 5-Formiminotetrahydrofolate <=> Tetrahydrofolate. 5-Formiminotetrahydrofolate + L-Glutamate <=> Tetrahydrofolate + N-Formimino-L-glutamate (R02287, EC 2.1.2.5). Catalysed by glutamate formiminotransferase / formiminotetrahydrofolate cyclodeaminase: FTCD.
- 5,10-Methenyltetrahydrofolate => Tetrahydrofolate. 5'-Phosphoribosylglycinamide + 5,10-Methenyltetrahydrofolate + H2O <=> 5'-Phosphoribosyl-N-formylglycinamide + Tetrahydrofolate (R04326, EC 2.1.2.2). Catalysed by phosphoribosylamine--glycine ligase / phosphoribosylglycinamide formyltransferase / phosphoribosylformylglycinamidine cyclo-ligase: GART (118018835).
- Folinic acid => Tetrahydrofolate. Folinic acid + L-Glutamate <=> Tetrahydrofolate + N-Formyl-L-glutamate (R03189, EC 2.1.2.5). Catalysed by glutamate formiminotransferase / formiminotetrahydrofolate cyclodeaminase: FTCD.
- 10-Formyltetrahydrofolate => Tetrahydrofolate. 10-Formyltetrahydrofolate + NADP+ + H2O <=> Tetrahydrofolate + CO2 + NADPH + H+ (R00941, EC 1.5.1.6). Catalysed by formyltetrahydrofolate dehydrogenase: ALDH1L2 (117998787), ALDH1L1 (118005896).
- 10-Formyltetrahydrofolate <=> Tetrahydrofolate. 10-Formyltetrahydrofolate + 5'-Phosphoribosylglycinamide <=> Tetrahydrofolate + 5'-Phosphoribosyl-N-formylglycinamide (R04325, EC 2.1.2.2). Catalysed by phosphoribosylamine--glycine ligase / phosphoribosylglycinamide formyltransferase / phosphoribosylformylglycinamidine cyclo-ligase: GART.
- 10-Formyltetrahydrofolate <=> Tetrahydrofolate. 10-Formyltetrahydrofolate + 1-(5'-Phosphoribosyl)-5-amino-4-imidazolecarboxamide <=> Tetrahydrofolate + 1-(5'-Phosphoribosyl)-5-formamido-4-imidazolecarboxamide (R04560, EC 2.1.2.3). Catalysed by phosphoribosylaminoimidazolecarboxamide formyltransferase / IMP cyclohydrolase: ATIC (118012075).
- Glycine + S-Adenosyl-L-methionine => Sarcosine + S-Adenosyl-L-homocysteine. S-Adenosyl-L-methionine + Glycine <=> S-Adenosyl-L-homocysteine + Sarcosine (R00367, EC 2.1.1.20). Catalysed by glycine N-methyltransferase: GNMT (118000555).
- L-Homocysteine => L-Methionine. S-Methyl-L-methionine + L-Homocysteine <=> 2 L-Methionine (R11063, EC 2.1.1.10). Catalysed by homocysteine S-methyltransferase: BHMT2 (118016933).
- Folate => Tetrahydrofolate. Tetrahydrofolate + 2 NAD+ <=> Folate + 2 NADH + 2 H+ (R00937, EC 1.5.1.3). Catalysed by dihydrofolate reductase: 118009856, DHFR.
- Folate => Tetrahydrofolate. Tetrahydrofolate + 2 NADP+ <=> Folate + 2 NADPH + 2 H+ (R00940, EC 1.5.1.3). Catalysed by dihydrofolate reductase: 118009856, DHFR.
- Folate <=> Dihydrofolate. Dihydrofolate + NAD+ <=> Folate + NADH + H+ (R02235, EC 1.5.1.3). Catalysed by dihydrofolate reductase: 118009856, DHFR.
- Folate <=> Dihydrofolate. Dihydrofolate + NADP+ <=> Folate + NADPH + H+ (R02236, EC 1.5.1.3). Catalysed by dihydrofolate reductase: 118009856, DHFR.

## Other genes on the map
- GLDC (117999081): glycine dehydrogenase (decarboxylating), mitochondrial [K00281; EC 1.4.4.2]
- DLD (118020610): dihydrolipoyl dehydrogenase, mitochondrial [K00382; EC 1.8.1.4]
- 118004509: glycine cleavage system H protein [K02437]
- 118009782: glycine cleavage system H protein [K02437]
- GCSH (118023536): glycine cleavage system H protein, mitochondrial [K02437]

## Modules complete in this genome
- Methionine degradation (M00035)
- C1-unit interconversion, eukaryotes (M00141)
- Cysteine biosynthesis, homocysteine + serine => cysteine (M00338)
- Betaine biosynthesis, choline => betaine (M00555)
- Glycine cleavage system (M00621)
- Betaine metabolism, animals, betaine => glycine (M00974)
